# Arginine and proline metabolism - Methanogenium organophilum
KEGG pathway mou00330
Organism: Methanogenium organophilum (Prokaryotes > Archaea > Methanobacteriota > Methanogenium)
Projected from a reference pathway through KEGG orthologs, so not all of it need apply to this organism.
Class: Metabolism > Amino acid metabolism

Proline degradation, proline => glutamate (module M00970, complete in this genome):
1. L-Proline => (S)-1-Pyrroline-5-carboxylate. L-Proline + Quinone <=> (S)-1-Pyrroline-5-carboxylate + Hydroquinone (R01253, EC 1.5.5.2). Catalysed by proline dehydrogenase: OU421_05660.
2. (S)-1-Pyrroline-5-carboxylate <=> L-Glutamate 5-semialdehyde. L-Glutamate 5-semialdehyde <=> (S)-1-Pyrroline-5-carboxylate + H2O (R03314). Non-enzymatic.
3. L-Glutamate 5-semialdehyde => L-Glutamate. L-Glutamate 5-semialdehyde + NADP+ + H2O <=> L-Glutamate + NADPH + H+ (R13148, EC 1.2.1.88). Catalysed by 1-pyrroline-5-carboxylate dehydrogenase: OU421_05655.

Polyamine biosynthesis, arginine => agmatine => putrescine => spermidine (module M00133, partly present):
1. L-Arginine => Agmatine. L-Arginine <=> Agmatine + CO2 (R00566, EC 4.1.1.19). Catalysed by arginine decarboxylase: OU421_10095.
2. Agmatine => Putrescine. Agmatine + H2O <=> Putrescine + Urea (R01157, EC 3.5.3.11). Catalysed by agmatinase: speB (OU421_11605).
3. New starting compound: S-Adenosyl-L-methionine => S-Adenosylmethioninamine. Reaction R00178. No gene is listed for this step.
4. S-Adenosylmethioninamine + Putrescine => Spermidine. Reaction R01920. No gene is listed for this step.

Further reactions:
- Creatinine => N-Methylhydantoin. Creatinine + H2O <=> N-Methylhydantoin + Ammonia (R02922, EC 3.5.4.21). Catalysed by cytosine/creatinine deaminase: OU421_04210, OU421_08880.
- L-Glutamate 5-semialdehyde => L-Glutamate. L-Glutamate 5-semialdehyde + NAD+ + H2O <=> L-Glutamate + NADH + H+ (R00245, EC 1.2.1.88). Catalysed by 1-pyrroline-5-carboxylate dehydrogenase: OU421_05655.
- (S)-1-Pyrroline-5-carboxylate => L-Glutamate. (S)-1-Pyrroline-5-carboxylate + NAD+ + 2 H2O <=> L-Glutamate + NADH + H+ (R00707, EC 1.2.1.88). Catalysed by 1-pyrroline-5-carboxylate dehydrogenase: OU421_05655.
- L-4-Hydroxyglutamate semialdehyde => L-erythro-4-Hydroxyglutamate. L-erythro-4-Hydroxyglutamate + NADH + H+ <=> L-4-Hydroxyglutamate semialdehyde + NAD+ + H2O (R05051, EC 1.2.1.88). Catalysed by 1-pyrroline-5-carboxylate dehydrogenase: OU421_05655.
- L-erythro-4-Hydroxyglutamate => (4R)-4-Hydroxy-2-oxoglutarate. L-erythro-4-Hydroxyglutamate + 2-Oxoglutarate <=> (4R)-4-Hydroxy-2-oxoglutarate + L-Glutamate (R05052, EC 2.6.1.1). Catalysed by aspartate aminotransferase: OU421_06710, OU421_10905.
- L-1-Pyrroline-3-hydroxy-5-carboxylate => L-erythro-4-Hydroxyglutamate. L-1-Pyrroline-3-hydroxy-5-carboxylate + NAD+ + 2 H2O <=> L-erythro-4-Hydroxyglutamate + NADH + H+ (R04444, EC 1.2.1.88). Catalysed by 1-pyrroline-5-carboxylate dehydrogenase: OU421_05655.
- L-1-Pyrroline-3-hydroxy-5-carboxylate => L-erythro-4-Hydroxyglutamate. L-1-Pyrroline-3-hydroxy-5-carboxylate + NADP+ + 2 H2O <=> L-erythro-4-Hydroxyglutamate + NADPH + H+ (R04445, EC 1.2.1.88). Catalysed by 1-pyrroline-5-carboxylate dehydrogenase: OU421_05655.

Other genes on the map:
- OU421_10755: TIGR00300 family protein [K28013; EC 4.3.1.12]

Modules complete in this genome:
- Proline degradation, proline => glutamate (M00970)
